Organism: Bordetella bronchiseptica RB50. Proteins placed by automatic annotation (unreviewed entries).

Sub-pathway: FMN from riboflavin (ATP route)
Step 1 of 1: riboflavin kinase (EC 2.7.1.26); FAD synthase (EC 2.7.7.2). Genes: ribF (BB2173, A0A0H3LLF8)
  riboflavin + ATP = FMN + ADP + H(+) [RHEA:14357]
  FMN + ATP + H(+) = FAD + diphosphate [RHEA:17237]

Pathway: FMN biosynthesis (cofactor biosynthesis) in Bordetella bronchiseptica RB50.
